Pathway: Thiamine metabolism - Dictyoglomus thermophilum
KEGG pathway dth00730
Organism: Dictyoglomus thermophilum (Prokaryotes > Bacteria > Dictyoglomota > Dictyoglomus)
Derived from the reference map by orthology, which does not show that the pathway is active here.
Class: Metabolism > Metabolism of cofactors and vitamins

## Thiamine biosynthesis, prokaryotes, AIR (+ DXP/tyrosine) => TMP/TPP (module M00127, partly present)
Step 1: Sulfur-carrier protein => Adenylyl-[sulfur-carrier protein]. Sulfur-carrier protein + ATP <=> Adenylyl-[sulfur-carrier protein] + Diphosphate (R07459, EC 2.7.7.73). Catalysed by sulfur carrier protein ThiS adenylyltransferase: thiF (DICTH_1551).
Step 2: Adenylyl-[sulfur-carrier protein] => Thiocarboxy-[sulfur-carrier protein]. Reaction R07461. No gene is listed for this step.
Step 3: New starting compound: L-Tyrosine => Iminoglycine. L-Tyrosine + S-Adenosyl-L-methionine + Reduced acceptor <=> Iminoglycine + 4-Cresol + 5'-Deoxyadenosine + L-Methionine + Acceptor (R10246, EC 4.1.99.19). Catalysed by 2-iminoacetate synthase: thiH (DICTH_1550).
Step 4: 1-Deoxy-D-xylulose 5-phosphate + Iminoglycine + Thiocarboxy-[sulfur-carrier protein] => 2-[(2R,5Z)-2-Carboxy-4-methylthiazol-5(2H)-ylidene]ethyl phosphate. 1-Deoxy-D-xylulose 5-phosphate + Iminoglycine + Thiocarboxy-[sulfur-carrier protein] <=> 2-[(2R,5Z)-2-Carboxy-4-methylthiazol-5(2H)-ylidene]ethyl phosphate + Sulfur-carrier protein + 2 H2O (R10247, EC 2.8.1.10). Catalysed by thiazole synthase: thiG (DICTH_1549).
Step 5: 2-[(2R,5Z)-2-Carboxy-4-methylthiazol-5(2H)-ylidene]ethyl phosphate => 2-(2-Carboxy-4-methylthiazol-5-yl)ethyl phosphate. Reaction R09977. No gene is listed for this step.
Step 6: New starting compound: Aminoimidazole ribotide => 4-Amino-2-methyl-5-(phosphooxymethyl)pyrimidine. Aminoimidazole ribotide + S-Adenosyl-L-methionine <=> 4-Amino-2-methyl-5-(phosphooxymethyl)pyrimidine + 5'-Deoxyadenosine + L-Methionine + Formate + CO (R03472, EC 4.1.99.17). Catalysed by phosphomethylpyrimidine synthase: DICTH_1553.
Step 7: 4-Amino-2-methyl-5-(phosphooxymethyl)pyrimidine => 4-Amino-5-hydroxymethyl-2-methylpyrimidine diphosphate. ATP + 4-Amino-2-methyl-5-(phosphooxymethyl)pyrimidine <=> ADP + 4-Amino-5-hydroxymethyl-2-methylpyrimidine diphosphate (R04509, EC 2.7.4.7). Catalysed by hydroxymethylpyrimidine/phosphomethylpyrimidine kinase: DICTH_1554.
Step 8: 4-Amino-5-hydroxymethyl-2-methylpyrimidine diphosphate + 2-(2-Carboxy-4-methylthiazol-5-yl)ethyl phosphate => Thiamin monophosphate. 4-Amino-5-hydroxymethyl-2-methylpyrimidine diphosphate + 2-(2-Carboxy-4-methylthiazol-5-yl)ethyl phosphate <=> Thiamin monophosphate + Diphosphate + CO2 (R10712, EC 2.5.1.3). Catalysed by thiamine-phosphate pyrophosphorylase: thiE (DICTH_1552).
Step 9: Thiamin monophosphate => Thiamin diphosphate. Reaction R00617. No gene is listed for this step.

## Thiamine salvage pathway, HMP/HET => TMP (module M00899, partly present)
Step 1: 5-(2-Hydroxyethyl)-4-methylthiazole => 4-Methyl-5-(2-phosphooxyethyl)thiazole. Reaction R04448. No gene is listed for this step.
Step 2: New starting compound: 4-Amino-5-hydroxymethyl-2-methylpyrimidine => 4-Amino-2-methyl-5-(phosphooxymethyl)pyrimidine. ATP + 4-Amino-5-hydroxymethyl-2-methylpyrimidine <=> ADP + 4-Amino-2-methyl-5-(phosphooxymethyl)pyrimidine (R03471, EC 2.7.1.49). Catalysed by hydroxymethylpyrimidine/phosphomethylpyrimidine kinase: DICTH_1554.
Step 3: 4-Amino-2-methyl-5-(phosphooxymethyl)pyrimidine => 4-Amino-5-hydroxymethyl-2-methylpyrimidine diphosphate. Reaction R04509 (DICTH_1554), as in step 7 of module M00127.
Step 4: 4-Amino-5-hydroxymethyl-2-methylpyrimidine diphosphate + 4-Methyl-5-(2-phosphooxyethyl)thiazole => Thiamin monophosphate. 4-Amino-5-hydroxymethyl-2-methylpyrimidine diphosphate + 4-Methyl-5-(2-phosphooxyethyl)thiazole <=> Diphosphate + Thiamin monophosphate (R03223, EC 2.5.1.3). Catalysed by thiamine-phosphate pyrophosphorylase: thiE.

## Further reactions
Thiamin monophosphate => Thiamine. Thiamin monophosphate + H2O <=> Thiamine + Orthophosphate (R02135, EC 3.1.3.1). Catalysed by alkaline phosphatase: DICTH_0398.
Thiamine => Thiamin diphosphate. ATP + Thiamine <=> AMP + Thiamin diphosphate (R00619, EC 2.7.6.2). Catalysed by thiamine pyrophosphokinase: DICTH_1158.
Thiamin diphosphate => Thiamin monophosphate. Thiamin diphosphate + H2O <=> Thiamin monophosphate + Orthophosphate (R00615, EC 3.6.1.15). Catalysed by nucleoside-triphosphatase: DICTH_1472.
Thiamin diphosphate => Thiamin triphosphate. Thiamin diphosphate + ADP <=> Thiamin triphosphate + AMP (R11319, EC 2.7.4.3). Catalysed by adenylate kinase: DICTH_0857.
D-Glyceraldehyde 3-phosphate + Pyruvate => 1-Deoxy-D-xylulose 5-phosphate. Pyruvate + D-Glyceraldehyde 3-phosphate <=> 1-Deoxy-D-xylulose 5-phosphate + CO2 (R05636, EC 2.2.1.7). Catalysed by 1-deoxy-D-xylulose-5-phosphate synthase: dxs (DICTH_0902).
[Enzyme]-cysteine + L-Cysteine => [Enzyme]-S-sulfanylcysteine. [Enzyme]-cysteine + L-Cysteine <=> [Enzyme]-S-sulfanylcysteine + L-Alanine (R07460, EC 2.8.1.7). Catalysed by cysteine desulfurase: DICTH_0557, DICTH_1709.
